A KEGG organism pathway
Organism: Plasmodium gaboni (Eukaryotes > Protists > Alveolates > Apicomplexans)
The steps and any description are KEGG's general ones. This genome's genes are matched to them by orthology.
Only part of this genome's gene assignments is listed here.

## Genes
* PGSY75_0523000: multidrug resistance protein [K05658; EC 7.6.2.2]

The pathway described above: ABC transporters - Plasmodium gaboni
KEGG pathway pgab02010
Class: Environmental Information Processing > Membrane transport

The ATP-binding cassette (ABC) transporters form one of the largest known protein families, and are widespread in bacteria, archaea, and eukaryotes. They couple ATP hydrolysis to active transport of a wide variety of substrates such as ions, sugars, lipids, sterols, peptides, proteins, and drugs. The structure of a prokaryotic ABC transporter usually consists of three components; typically two integral membrane proteins each having six transmembrane segments, two peripheral proteins that bind and hydrolyze ATP, and a periplasmic (or lipoprotein) substrate-binding protein. Many of the genes for the three components form operons as in fact observed in many bacterial and archaeal genomes. On the other hand, in a typical eukaryotic ABC transporter, the membrane spanning protein and the ATP-binding protein are fused, forming a multi-domain protein with the membrane-spanning domain (MSD) and the nucleotide-binding domain (NBD).
